Dimethylallyl diphosphate biosynthesis in Komagataeibacter sucrofermentans

Class: Isoprenoid biosynthesis. Proteins placed by automatic annotation (unreviewed entries).

Sub-pathway: dimethylallyl diphosphate from (2E)-4-hydroxy-3-methylbutenyl diphosphate
Step 1 of 1: 4-hydroxy-3-methylbut-2-enyl diphosphate reductase (EC 1.17.7.4). Genes: ispH (CFR77_07155, A0A318QQ51)
  isopentenyl diphosphate + 2 oxidized [2Fe-2S]-[ferredoxin] + H2O = (2E)-4-hydroxy-3-methylbut-2-enyl diphosphate + 2 reduced [2Fe-2S]-[ferredoxin] + 2 H(+) [RHEA:24488]
  dimethylallyl diphosphate + 2 oxidized [2Fe-2S]-[ferredoxin] + H2O = (2E)-4-hydroxy-3-methylbut-2-enyl diphosphate + 2 reduced [2Fe-2S]-[ferredoxin] + 2 H(+) [RHEA:24825]
